A KEGG organism pathway
Organism: Streptomyces camelliae (Prokaryotes > Bacteria > Actinomycetota > Streptomyces)
Derived from the reference map by orthology, which does not show that the pathway is active here.

Genes
- ligA (O1G22_13155): (GenBank) NAD-dependent DNA ligase LigA [K01972; EC 6.5.1.2]
- dnaE (O1G22_30890): (GenBank) DNA polymerase III subunit alpha [K02337; EC 2.7.7.7]
- dnaE (O1G22_42465): (GenBank) DNA polymerase III subunit alpha [K02337; EC 2.7.7.7]
- O1G22_16030: DNA polymerase III subunit beta [K02338; EC 2.7.7.7]
- dnaN (O1G22_21100): (GenBank) DNA polymerase III subunit beta [K02338; EC 2.7.7.7]
- holA (O1G22_28220): (GenBank) DNA polymerase III subunit delta [K02340; EC 2.7.7.7]
- O1G22_18925: DNA polymerase III subunit delta' [K02341; EC 2.7.7.7]
- O1G22_09800: 3'-5' exonuclease [K02342; EC 2.7.7.7]
- O1G22_32430: DEDDh family exonuclease [K02342; EC 2.7.7.7]
- O1G22_34120: 3'-5' exonuclease [K02342; EC 2.7.7.7]
- O1G22_21885: DNA polymerase III subunit gamma and tau [K02343; EC 2.7.7.7]
- xseA (O1G22_15335): (GenBank) exodeoxyribonuclease VII large subunit [K03601; EC 3.1.11.6]
- O1G22_15340: exodeoxyribonuclease VII small subunit [K03602; EC 3.1.11.6]
- O1G22_14690: ATP-dependent DNA helicase UvrD2 [K03657; EC 5.6.2.4]
- O1G22_14715: UvrD-helicase domain-containing protein [K03657; EC 5.6.2.4]
- pcrA (O1G22_16545): (GenBank) DNA helicase PcrA [K03657; EC 5.6.2.4]

The pathway described above: Mismatch repair - Streptomyces camelliae
KEGG pathway scaj03430
Class: Genetic Information Processing > Replication and repair
